# Solute transport > carrier-mediated transport > APC superfamily > AAAP family > amino acid transporter (ANT)

Organism: Coffea canephora
Source: MapMan bin assignment (PLAZA 5.0)

Genes assigned to this bin (1):
- Cc05_g16400

Identifier: 24.2.3.4.4
Parent bin: Solute transport > carrier-mediated transport > APC superfamily > AAAP family
